Organism: Sapayoa aenigma. Proteins placed by automatic annotation (unreviewed entries).

Member: N-acylneuraminate cytidylyltransferase (EC 2.7.7.43). Genes: Cmas (SAPAEN_R03638, A0A7K7T9Y1)
  an N-acylneuraminate + CTP = a CMP-N-acyl-beta-neuraminate + diphosphate [RHEA:11344]

Pathway: N-acetylneuraminate metabolism (amino-sugar metabolism) in Sapayoa aenigma.
